Glyoxylate cycle in Sphaerisporangium rubeum

Class: Carbohydrate metabolism. Proteins placed by automatic annotation (unreviewed entries).

Sub-pathway: (S)-malate from isocitrate
Step 2 of 2: malate synthase (EC 2.3.3.9). Genes: BJ992_004533 (A0A7X0IH58)
  glyoxylate + acetyl-CoA + H2O = (S)-malate + CoA + H(+) [RHEA:18181]
